Cell wall organisation > lignin > monolignol conjugation and polymerization
Schrenkiella parvula, MapMan bin assignment (PLAZA 5.0)

Identifier: 21.6.2
Parent bin: Cell wall organisation > lignin
Child terms with annotated genes: Cell wall organisation > lignin > monolignol conjugation and polymerization > lignin laccase (6); Cell wall organisation > lignin > monolignol conjugation and polymerization > lignin peroxidase (5)

Cell wall organisation > lignin > monolignol conjugation and polymerization > lignin laccase (6):
- Sp3g09560
- Sp4g11950
- Sp4g20400
- Sp6g20610
- Sp6g21680
- Sp6g40550

Cell wall organisation > lignin > monolignol conjugation and polymerization > lignin peroxidase (5):
- Sp1g33810
- Sp2g30410
- Sp3g31580
- Sp5g11220
- Sp7g34090
